Fatty acid beta-oxidation in Botrytis cinerea B05.10

Class: Lipid metabolism. Proteins placed by automatic annotation (unreviewed entries).

Member: enoyl-CoA hydratase 2 (EC 4.2.1.119); (3R)-hydroxyacyl-CoA dehydrogenase (EC 1.1.1.n12). Genes: BCIN_07g04130 (A0A384JMW9)
  a (3R)-3-hydroxyacyl-CoA = a (2E)-enoyl-CoA + H2O [RHEA:26526]
  a (3R)-3-hydroxyacyl-CoA + NAD(+) = a 3-oxoacyl-CoA + NADH + H(+) [RHEA:32711]
Other members. Genes: BCIN_14g02960 (A0A384K3B3)
